Tetrahydrofolate interconversion in Corynebacterium riegelii

Class: One-carbon metabolism. Proteins placed by automatic annotation (unreviewed entries).

Member: glycine hydroxymethyltransferase (EC 2.1.2.1). Genes: glyA (AK829_05545, A0A0K1RBB5)
  (6R)-5,10-methylene-5,6,7,8-tetrahydrofolate + glycine + H2O = (6S)-5,6,7,8-tetrahydrofolate + L-serine [RHEA:15481]
Member: methylenetetrahydrofolate reductase (NADH) (EC 1.5.1.54); methylenetetrahydrofolate reductase [NAD(P)H] (EC 1.5.1.20). Genes: AK829_09760 (A0A0K1RFI6)
  (6S)-5-methyl-5,6,7,8-tetrahydrofolate + NAD(+) = (6R)-5,10-methylene-5,6,7,8-tetrahydrofolate + NADH + H(+) [RHEA:19821]
Member: formate--tetrahydrofolate ligase (EC 6.3.4.3). Genes: fhs (AK829_03435, A0A0K1RAD9)
  (6S)-5,6,7,8-tetrahydrofolate + formate + ATP = (6R)-10-formyltetrahydrofolate + ADP + phosphate [RHEA:20221]
Member: methylenetetrahydrofolate dehydrogenase (NADP(+)) (EC 1.5.1.5); methenyltetrahydrofolate cyclohydrolase (EC 3.5.4.9). Genes: folD (AK829_07490, A0A0K1RC83)
  (6R)-5,10-methylene-5,6,7,8-tetrahydrofolate + NADP(+) = (6R)-5,10-methenyltetrahydrofolate + NADPH [RHEA:22812]
  (6R)-5,10-methenyltetrahydrofolate + H2O = (6R)-10-formyltetrahydrofolate + H(+) [RHEA:23700]
